(S)-allantoin degradation in Porphyridium purpureum

Class: Nitrogen metabolism. Proteins placed by automatic annotation (unreviewed entries).

Other members. Genes: FVE85_3928 (A0A5J4YT34)
